A KEGG organism pathway
Organism: Leadbettera azotonutricia (Prokaryotes > Bacteria > Spirochaetota > Leadbettera)
Derived from the reference map by orthology, which does not show that the pathway is active here.

Reactions
* L-Tyrosine => L-Tyrosyl-tRNA(Tyr). ATP + L-Tyrosine + tRNA(Tyr) <=> AMP + Diphosphate + L-Tyrosyl-tRNA(Tyr) (R02918, EC 6.1.1.1). Catalysed by tyrosyl-tRNA synthetase: tyrS (TREAZ_3341).
* L-Alanine => L-Alanyl-tRNA. ATP + L-Alanine + tRNA(Ala) <=> AMP + Diphosphate + L-Alanyl-tRNA (R03038, EC 6.1.1.7). Catalysed by alanyl-tRNA synthetase: TREAZ_1890, TREAZ_3449.
* L-Arginine => L-Arginyl-tRNA(Arg). ATP + L-Arginine + tRNA(Arg) <=> AMP + Diphosphate + L-Arginyl-tRNA(Arg) (R03646, EC 6.1.1.19). Catalysed by arginyl-tRNA synthetase: argS (TREAZ_3480).
* L-Aspartate => L-Aspartyl-tRNA(Asn). ATP + L-Aspartate + tRNA(Asn) <=> AMP + Diphosphate + L-Aspartyl-tRNA(Asn) (R03647, EC 6.1.1.23). Catalysed by nondiscriminating aspartyl-tRNA synthetase: aspS_2 (TREAZ_1118).
* L-Asparagine => L-Asparaginyl-tRNA(Asn). ATP + L-Asparagine + tRNA(Asn) <=> AMP + Diphosphate + L-Asparaginyl-tRNA(Asn) (R03648, EC 6.1.1.22). Catalysed by asparaginyl-tRNA synthetase: asnS (TREAZ_3621).
* L-Asparaginyl-tRNA(Asn) => L-Aspartyl-tRNA(Asn). L-Asparaginyl-tRNA(Asn) + L-Glutamate + Orthophosphate + ADP <=> L-Aspartyl-tRNA(Asn) + L-Glutamine + ATP + H2O (R04212, EC 6.3.5.6). Catalysed by aspartyl-tRNA(Asn)/glutamyl-tRNA(Gln) amidotransferase subunit A: TREAZ_0082; aspartyl-tRNA(Asn)/glutamyl-tRNA(Gln) amidotransferase subunit B: TREAZ_0083, TREAZ_1356.
* L-Cysteine => L-Cysteinyl-tRNA(Cys). ATP + L-Cysteine + tRNA(Cys) <=> AMP + Diphosphate + L-Cysteinyl-tRNA(Cys) (R03650, EC 6.1.1.16). Catalysed by cysteinyl-tRNA synthetase: cysS (TREAZ_0769).
* L-Glutamine => Glutaminyl-tRNA. ATP + L-Glutamine + tRNA(Gln) <=> AMP + Diphosphate + Glutaminyl-tRNA (R03652, EC 6.1.1.18). Catalysed by glutaminyl-tRNA synthetase: glnS (TREAZ_2266).
* Glutaminyl-tRNA => L-Glutamyl-tRNA(Gln). Glutaminyl-tRNA + L-Glutamate + Orthophosphate + ADP <=> L-Glutamyl-tRNA(Gln) + L-Glutamine + ATP + H2O (R03905, EC 6.3.5.7). Catalysed by aspartyl-tRNA(Asn)/glutamyl-tRNA(Gln) amidotransferase subunit A: TREAZ_0082; aspartyl-tRNA(Asn)/glutamyl-tRNA(Gln) amidotransferase subunit B: TREAZ_0083, TREAZ_1356.
* Glycine => Glycyl-tRNA(Gly). ATP + Glycine + tRNA(Gly) <=> AMP + Diphosphate + Glycyl-tRNA(Gly) (R03654, EC 6.1.1.14). Catalysed by glycyl-tRNA synthetase: glyS (TREAZ_1437).
* L-Histidine => L-Histidyl-tRNA(His). ATP + L-Histidine + tRNA(His) <=> AMP + Diphosphate + L-Histidyl-tRNA(His) (R03655, EC 6.1.1.21). Catalysed by histidyl-tRNA synthetase: hisS (TREAZ_0466).
* L-Isoleucine => L-Isoleucyl-tRNA(Ile). ATP + L-Isoleucine + tRNA(Ile) <=> AMP + Diphosphate + L-Isoleucyl-tRNA(Ile) (R03656, EC 6.1.1.5). Catalysed by isoleucyl-tRNA synthetase: ileS (TREAZ_0127).
* L-Leucine => L-Leucyl-tRNA. ATP + L-Leucine + tRNA(Leu) <=> AMP + Diphosphate + L-Leucyl-tRNA (R03657, EC 6.1.1.4). Catalysed by leucyl-tRNA synthetase: leuS (TREAZ_0059).
* L-Lysine => L-Lysyl-tRNA. ATP + L-Lysine + tRNA(Lys) <=> AMP + Diphosphate + L-Lysyl-tRNA (R03658, EC 6.1.1.6). Catalysed by lysyl-tRNA synthetase, class I: lysS (TREAZ_1825).
* L-Methionine => L-Methionyl-tRNA. ATP + L-Methionine + tRNA(Met) <=> AMP + Diphosphate + L-Methionyl-tRNA (R03659, EC 6.1.1.10). Catalysed by methionyl-tRNA synthetase: metG (TREAZ_0296).
* L-Methionyl-tRNA + 10-Formyltetrahydrofolate <=> Tetrahydrofolate + N-Formylmethionyl-tRNA (R03940, EC 2.1.2.9). Catalysed by methionyl-tRNA formyltransferase: fmt (TREAZ_3151).
* L-Phenylalanine => L-Phenylalanyl-tRNA(Phe). ATP + L-Phenylalanine + tRNA(Phe) <=> AMP + Diphosphate + L-Phenylalanyl-tRNA(Phe) (R03660, EC 6.1.1.20). Catalysed by phenylalanyl-tRNA synthetase alpha chain: TREAZ_2237; phenylalanyl-tRNA synthetase beta chain: pheT (TREAZ_2614).
* L-Proline => L-Prolyl-tRNA(Pro). ATP + L-Proline + tRNA(Pro) <=> AMP + Diphosphate + L-Prolyl-tRNA(Pro) (R03661, EC 6.1.1.15). Catalysed by prolyl-tRNA synthetase: proS (TREAZ_1249).
* L-Serine => L-Seryl-tRNA(Ser). ATP + L-Serine + tRNA(Ser) <=> AMP + Diphosphate + L-Seryl-tRNA(Ser) (R03662, EC 6.1.1.11). Catalysed by seryl-tRNA synthetase: serS (TREAZ_0052).
* L-Threonine => L-Threonyl-tRNA(Thr). ATP + L-Threonine + tRNA(Thr) <=> AMP + Diphosphate + L-Threonyl-tRNA(Thr) (R03663, EC 6.1.1.3). Catalysed by threonyl-tRNA synthetase: thrS (TREAZ_1969).
* L-Tryptophan => L-Tryptophanyl-tRNA(Trp). ATP + L-Tryptophan + tRNA(Trp) <=> AMP + Diphosphate + L-Tryptophanyl-tRNA(Trp) (R03664, EC 6.1.1.2). Catalysed by tryptophanyl-tRNA synthetase: trpS (TREAZ_2391).
* L-Valine => L-Valyl-tRNA(Val). ATP + L-Valine + tRNA(Val) <=> AMP + Diphosphate + L-Valyl-tRNA(Val) (R03665, EC 6.1.1.9). Catalysed by valyl-tRNA synthetase: valS (TREAZ_3380).
* L-Aspartate => L-Aspartyl-tRNA(Asp). tRNA(Asp) + L-Aspartate + ATP <=> L-Aspartyl-tRNA(Asp) + Diphosphate + AMP (R05577, EC 6.1.1.12, 6.1.1.23). Catalysed by aspartyl-tRNA synthetase: aspS_1 (TREAZ_2060); nondiscriminating aspartyl-tRNA synthetase: aspS_2.
* L-Glutamate => L-Glutamyl-tRNA(Glu). tRNA(Glu) + L-Glutamate + ATP <=> L-Glutamyl-tRNA(Glu) + Diphosphate + AMP (R05578, EC 6.1.1.17). Catalysed by glutamyl-tRNA synthetase: gltX (TREAZ_0237).
* L-Serine => L-Seryl-tRNA(Sec). ATP + L-Serine + tRNA(Sec) <=> AMP + Diphosphate + L-Seryl-tRNA(Sec) (R08218, EC 6.1.1.11). Catalysed by seryl-tRNA synthetase: serS.

Other genes on the map
* TREAZ_3682: tRNA-Ala [K14218]
* TREAZ_3693: tRNA-Ala [K14218]
* TREAZ_3704: tRNA-Ala [K14218]
* TREAZ_3714: tRNA-Ala [K14218]
* TREAZ_3670: tRNA-Arg [K14219]
* TREAZ_3676: tRNA-Arg [K14219]
* TREAZ_3698: tRNA-Arg [K14219]
* TREAZ_3708: tRNA-Arg [K14219]
* TREAZ_3712: tRNA-Arg [K14219]
* TREAZ_3716: tRNA-Asn [K14220]
* TREAZ_3723: tRNA-Asp [K14221]
* TREAZ_3725: tRNA-Cys [K14222]
* TREAZ_3721: tRNA-Gln [K14223]
* TREAZ_3722: tRNA-Gln [K14223]
* TREAZ_3719: tRNA-Glu [K14224]
* TREAZ_3720: tRNA-Glu [K14224]
* TREAZ_3668: tRNA-Gly [K14225]
* TREAZ_3677: tRNA-Gly [K14225]
* TREAZ_3707: tRNA-Gly [K14225]
* TREAZ_3671: tRNA-His [K14226]
* TREAZ_3678: tRNA-Leu [K14228]
* TREAZ_3679: tRNA-Leu [K14228]
* TREAZ_3696: tRNA-Leu [K14228]
* TREAZ_3709: tRNA-Leu [K14228]
* TREAZ_3713: tRNA-Leu [K14228]
* TREAZ_3669: tRNA-Lys [K14229]
* TREAZ_3687: tRNA-Lys [K14229]
* TREAZ_3684: tRNA-Met [K14230]
* TREAZ_3705: tRNA-Met [K14230]
* TREAZ_3718: tRNA-Met [K14230]
* TREAZ_3667: tRNA-Phe [K14231]
* TREAZ_3686: tRNA-Pro [K14232]
* TREAZ_3717: tRNA-Pro [K14232]
* TREAZ_3724: tRNA-Pro [K14232]
* TREAZ_3697: tRNA-Ser [K14233]
* TREAZ_3699: tRNA-Ser [K14233]
* TREAZ_3700: tRNA-Ser [K14233]
* TREAZ_3701: tRNA-Ser [K14233]
* TREAZ_3672: tRNA-Thr [K14234]
* TREAZ_3689: tRNA-Thr [K14234]
* TREAZ_3695: tRNA-Thr [K14234]
* TREAZ_3688: tRNA-Trp [K14235]
* TREAZ_3673: tRNA-Tyr [K14236]
* TREAZ_3690: tRNA-Val [K14237]
* TREAZ_3706: tRNA-Val [K14237]
* TREAZ_3726: tRNA-Val [K14237]

This pathway is Aminoacyl-tRNA biosynthesis - Leadbettera azotonutricia.
KEGG pathway taz00970
Class: Genetic Information Processing > Translation
